Organism: Acer truncatum
Source: MapMan bin assignment (PLAZA 5.0)

Group-II intron (15):
Atru.chr13.2096 Atru.chr7.559 Atru.chr5.374 Atru.chr10.1237 Atru.chr3.2072 Atru.chr9.2397 Atru.chr1.3269 Atru.chr4.881 Atru.chr13.1879 Atru.chr2.3372 Atru.chr5.770 Atru.BG.149.p Atru.chr12.824 Atru.chr6.1790 Atru.chr1.1276

Factor (2):
Atru.chr8.1024 Atru.chr8.1034

Factor (1):
Atru.BG.161.p

Factor (1):
Atru.chr6.2840

Factor (1):
Atru.chr1.2354

Factor (1):
Atru.chr4.952

Factor (1):
Atru.chr6.2421

MapMan bin: RNA processing > organelle machinery > pre-mRNA splicing > mitochondrial RNA splicing
Identifier: 16.11.4.2
Parent bin: RNA processing > organelle machinery > pre-mRNA splicing
Child terms with annotated genes: RNA processing > organelle machinery > pre-mRNA splicing > mitochondrial RNA splicing > group-II intron splicing (15); RNA processing > organelle machinery > pre-mRNA splicing > mitochondrial RNA splicing > splicing factor (RUG3) (2); RNA processing > organelle machinery > pre-mRNA splicing > mitochondrial RNA splicing > splicing factor (ABO5) (1); RNA processing > organelle machinery > pre-mRNA splicing > mitochondrial RNA splicing > splicing factor (MID1) (1); RNA processing > organelle machinery > pre-mRNA splicing > mitochondrial RNA splicing > splicing factor (MTL1) (1); RNA processing > organelle machinery > pre-mRNA splicing > mitochondrial RNA splicing > splicing factor (SLO3) (1); RNA processing > organelle machinery > pre-mRNA splicing > mitochondrial RNA splicing > splicing factor (CFM9) (1)
